# Carbon fixation pathways in prokaryotes - Desulfitobacterium hafniense DCB-2
KEGG pathway dhd00720
Organism: Desulfitobacterium hafniense DCB-2 (Prokaryotes > Bacteria > Clostridia > Desulfitobacterium)
Derived from the reference map by orthology, which does not show that the pathway is active here.
Class: Metabolism > Energy metabolism

Reductive acetyl-CoA pathway (Wood-Ljungdahl pathway) (module M00377, complete in this genome):
1. CO2 => CO. CO + H2O + 2 Oxidized ferredoxin <=> CO2 + 2 Reduced ferredoxin + 2 H+ (R07157, EC 1.2.7.4). Catalysed by anaerobic carbon-monoxide dehydrogenase iron sulfur subunit: Dhaf_0881, Dhaf_2063, Dhaf_3155, Dhaf_3791; anaerobic carbon-monoxide dehydrogenase catalytic subunit: Dhaf_0882, Dhaf_1166, Dhaf_2798, Dhaf_3792.
2. From the substrate of step 1: CO2 => Formate. Formate + NADP+ <=> CO2 + NADPH + H+ (R00134, EC 1.17.1.10). Catalysed by formate dehydrogenase (NADP+) alpha subunit: Dhaf_1398.
3. Formate + Tetrahydrofolate => 10-Formyltetrahydrofolate. Tetrahydrofolate + Formate + ATP <=> ADP + Orthophosphate + 10-Formyltetrahydrofolate (R00943, EC 6.3.4.3). Catalysed by formate--tetrahydrofolate ligase: Dhaf_0149, Dhaf_0555.
4. 10-Formyltetrahydrofolate => 5,10-Methenyltetrahydrofolate. 5,10-Methenyltetrahydrofolate + H2O <=> 10-Formyltetrahydrofolate + H+ (R01655, EC 3.5.4.9). Catalysed by methylenetetrahydrofolate dehydrogenase (NADP+) / methenyltetrahydrofolate cyclohydrolase: Dhaf_0557, Dhaf_3496; methenyltetrahydrofolate cyclohydrolase: Dhaf_0556, Dhaf_3495.
5. 5,10-Methenyltetrahydrofolate => 5,10-Methylenetetrahydrofolate. 5,10-Methylenetetrahydrofolate + NADP+ <=> 5,10-Methenyltetrahydrofolate + NADPH (R01220, EC 1.5.1.5). Catalysed by methylenetetrahydrofolate dehydrogenase (NADP+) / methenyltetrahydrofolate cyclohydrolase: Dhaf_0557, Dhaf_3496.
6. 5,10-Methylenetetrahydrofolate => 5-Methyltetrahydrofolate. 5-Methyltetrahydrofolate + NAD+ <=> 5,10-Methylenetetrahydrofolate + NADH + H+ (R07168, EC 1.5.1.54). Catalysed by methylenetetrahydrofolate reductase (NADH): Dhaf_0077.
7. CO + 5-Methyltetrahydrofolate => Tetrahydrofolate + Acetyl-CoA. 5-Methyltetrahydrofolate + Co(I) corrinoid protein + H+ <=> Methyl-Co(III) corrinoid protein + Tetrahydrofolate (R02289, EC 2.1.1.258, 2.1.1.378). Catalysed by 5-methyltetrahydrofolate corrinoid/iron sulfur protein methyltransferase: Dhaf_0540, Dhaf_0722, Dhaf_1108, Dhaf_1838, Dhaf_1896, Dhaf_2367, Dhaf_2568, Dhaf_2792, Dhaf_3883, Dhaf_4612, Dhaf_4640, Dhaf_4871; [methyl-Co(III) glycine betaine-specific corrinoid protein]---tetrahydrofolate methyltransferase: Dhaf_4327. Then: Acetyl-CoA + Co(I) corrinoid protein + H+ <=> CO + Methyl-Co(III) corrinoid protein + CoA (R08433, EC 2.3.1.169). Catalysed by acetyl-CoA synthase: Dhaf_2797. Alternatively: Tetrahydrofolate + Acetyl-CoA <=> 5-Methyltetrahydrofolate + CoA + CO (R10243, EC 2.1.1.258, 2.3.1.169). Catalysed by acetyl-CoA decarbonylase/synthase, CODH/ACS complex subunit delta: Dhaf_2793; acetyl-CoA decarbonylase/synthase, CODH/ACS complex subunit gamma: Dhaf_2796; acetyl-CoA synthase: Dhaf_2797; 5-methyltetrahydrofolate corrinoid/iron sulfur protein methyltransferase: Dhaf_0540, Dhaf_0722, Dhaf_1108, Dhaf_1838, Dhaf_1896, Dhaf_2367, Dhaf_2568, Dhaf_2792, Dhaf_3883, Dhaf_4612, Dhaf_4640, Dhaf_4871.

Phosphate acetyltransferase-acetate kinase pathway, acetyl-CoA => acetate (module M00579, complete in this genome):
1. Acetyl-CoA <=> Acetyl phosphate. Acetyl-CoA + Orthophosphate <=> CoA + Acetyl phosphate (R00230, EC 2.3.1.8). Catalysed by putative phosphotransacetylase: Dhaf_0355, Dhaf_4034.
2. Acetyl phosphate <=> Acetate. ATP + Acetate <=> ADP + Acetyl phosphate (R00315, EC 2.7.2.1). Catalysed by acetate kinase: Dhaf_3826.

Reductive citrate cycle (Arnon-Buchanan cycle) (module M00173, partly present):
1. Acetyl-CoA => Pyruvate. 2 Reduced ferredoxin + Acetyl-CoA + CO2 + 2 H+ <=> 2 Oxidized ferredoxin + Pyruvate + CoA (R01196, EC 1.2.7.1). Catalysed by pyruvate-ferredoxin/flavodoxin oxidoreductase: Dhaf_0054, Dhaf_4766. Alternatively: Pyruvate + CoA + Oxidized flavodoxin <=> Acetyl-CoA + CO2 + Reduced flavodoxin (R10866, EC 1.2.8.1). Catalysed by pyruvate-ferredoxin/flavodoxin oxidoreductase: Dhaf_0054, Dhaf_4766.
2. Pyruvate => Phosphoenolpyruvate. ATP + Pyruvate + H2O <=> AMP + Phosphoenolpyruvate + Orthophosphate (R00199, EC 2.7.9.2). Catalysed by pyruvate, water dikinase: Dhaf_4240. Alternatively: ATP + Pyruvate + Orthophosphate <=> AMP + Phosphoenolpyruvate + Diphosphate (R00206, EC 2.7.9.1). Catalysed by pyruvate, orthophosphate dikinase: Dhaf_4251.
3. Phosphoenolpyruvate => Oxaloacetate. Reaction R00345. No gene is listed for this step.
4. Oxaloacetate => (S)-Malate. (S)-Malate + NAD+ <=> Oxaloacetate + NADH + H+ (R00342, EC 1.1.1.37). Catalysed by malate dehydrogenase: Dhaf_1799.
5. (S)-Malate <=> Fumarate. (S)-Malate <=> Fumarate + H2O (R01082, EC 4.2.1.2). Catalysed by fumarate hydratase subunit alpha: Dhaf_4397; fumarate hydratase subunit beta: Dhaf_4396.
6. Fumarate <=> Succinate. Quinone + Succinate <=> Hydroquinone + Fumarate (R02164, EC 1.3.5.1). Catalysed by succinate dehydrogenase flavoprotein subunit: Dhaf_0744; succinate dehydrogenase iron-sulfur subunit: Dhaf_0745; succinate dehydrogenase cytochrome b subunit: Dhaf_0743.
7. Succinate => Succinyl-CoA. ATP + Succinate + CoA <=> ADP + Orthophosphate + Succinyl-CoA (R00405, EC 6.2.1.5). Catalysed by succinyl-CoA synthetase alpha subunit: Dhaf_0192, Dhaf_2066, Dhaf_3087; succinyl-CoA synthetase beta subunit: Dhaf_0191, Dhaf_2065, Dhaf_3089.
8. Succinyl-CoA => 2-Oxoglutarate. Reaction R01197. No gene is listed for this step.
9. 2-Oxoglutarate => Isocitrate. Isocitrate + NADP+ <=> 2-Oxoglutarate + CO2 + NADPH + H+ (R00267, EC 1.1.1.42). Catalysed by isocitrate dehydrogenase: Dhaf_1523.
10. Isocitrate => cis-Aconitate. Reaction R01900. No gene is listed for this step.
11. cis-Aconitate => Citrate. Reaction R01325. No gene is listed for this step.
12. Citrate => (3S)-Citryl-CoA. Reaction R01322. No gene is listed for this step.
13. (3S)-Citryl-CoA => Oxaloacetate + Acetyl-CoA. Reaction R00354. No gene is listed for this step.

Further reactions:
  Acetyl-CoA => Malonyl-CoA. ATP + Acetyl-CoA + HCO3- <=> ADP + Orthophosphate + Malonyl-CoA (R00742, EC 6.4.1.2). Catalysed by acetyl-CoA carboxylase, biotin carboxylase subunit: Dhaf_3507; acetyl-CoA carboxylase carboxyl transferase subunit alpha: Dhaf_2414; acetyl-CoA carboxylase carboxyl transferase subunit beta: Dhaf_2413.
  (R)-Methylmalonyl-CoA <=> Succinyl-CoA (R00833, EC 5.4.99.2). Catalysed by methylmalonyl-CoA mutase, N-terminal domain: Dhaf_2691; methylmalonyl-CoA mutase, C-terminal domain: Dhaf_2692.
  Acetoacetyl-CoA => Acetyl-CoA. 2 Acetyl-CoA <=> CoA + Acetoacetyl-CoA (R00238, EC 2.3.1.9). Catalysed by acetyl-CoA C-acetyltransferase: Dhaf_0602, Dhaf_0609, Dhaf_2694, Dhaf_2857, Dhaf_3545.
  Acetate => Acetyl-CoA. ATP + Acetate + CoA <=> AMP + Diphosphate + Acetyl-CoA (R00235, EC 6.2.1.1). Catalysed by acetyl-CoA synthetase: Dhaf_0467.

Modules complete in this genome:
  Reductive acetyl-CoA pathway (Wood-Ljungdahl pathway) (M00377)
  Phosphate acetyltransferase-acetate kinase pathway, acetyl-CoA => acetate (M00579)
